Akkermansia muciniphila Akk0580

Carbohydrate-active enzymes of this genome, by CAZy family (locus or protein name [GenBank protein]).
Taxonomy ID: 239935
Lineage: cellular organisms; Bacteria; Pseudomonadati; PVC group; Verrucomicrobiota; Verrucomicrobiia; Verrucomicrobiales; Akkermansiaceae; Akkermansia
Glycoside Hydrolases (GH) in 68 proteins; GlycosylTransferases (GT) in 77 proteins; Polysaccharide Lyases (PL) in 1 proteins; Carbohydrate Esterases (CE) in 3 proteins; Carbohydrate-Binding Modules (CBM) in 10 proteins

GH2 (6): J5W47_09355 [QWP02318.1]; J5W47_09360 [QWP02319.1]; J5W47_09365 [QWP02320.1]; J5W47_03100 [QWP03579.1]; J5W47_04885 [QWP03914.1]; J5W47_01705 [QWP03308.1]
GH3 (1): J5W47_12420 (NagZ) [QWP02895.1]
GH13 (2): J5W47_11960 [QWP02809.1]; J5W47_09230 [QWP02295.1]
GH16 (3): J5W47_05200 [QWP04245.1]; J5W47_12415 [QWP04287.1]; J5W47_04155 [QWP03776.1]
GH18 (2): J5W47_11220 [QWP02666.1]; J5W47_12715 [QWP02953.1]
GH20 (13): J5W47_03590 [QWP03669.1]; J5W47_10610 [QWP02553.1]; J5W47_06030 [QWP04126.1]; J5W47_02305 [QWP03425.1]; J5W47_11325 [QWP02687.1]; J5W47_12650 [QWP02940.1]; J5W47_05160 [QWP03963.1]; J5W47_02070 [QWP03379.1]; J5W47_11945 [QWP02806.1]; J5W47_09380 [QWP02323.1]; J5W47_10605 [QWP02552.1]; J5W47_04115 [QWP03768.1]; J5W47_12585 [QWP02927.1]
GH27 (2): J5W47_06705 [QWP01817.1]; J5W47_04935 [QWP03924.1]
GH29 (3): J5W47_02280 [QWP03420.1]; J5W47_00895 [QWP03159.1]; J5W47_00055 [QWP03007.1]
GH29+CBM32 (2): J5W47_05050 [QWP03942.1]; J5W47_09745 [QWP02393.1]
GH31 (1): J5W47_11630 [QWP02745.1]
GH31+CBM32 (1): J5W47_05875 [QWP04095.1]
GH33 (3): J5W47_03540 [QWP03661.1]; J5W47_11820 [QWP02782.1]; J5W47_04900 [QWP03917.1]
GH35 (1): J5W47_04400 [QWP03823.1]
GH35+CBM32 (1): J5W47_09515 [QWP02348.1]
GH36 (4): J5W47_05105 [QWP03952.1]; J5W47_11270 [QWP02676.1]; J5W47_01275 [QWP03233.1]; J5W47_02945 [QWP03548.1]
GH43 (1): J5W47_03970 [QWP03741.1]
GH57 (1): J5W47_11640 [QWP02747.1]
GH63 (1): J5W47_04110 [QWP03767.1]
GH77 (1): J5W47_09135 [QWP02277.1]
GH84 (2): J5W47_02375 [QWP03438.1]; J5W47_00315 [QWP03053.1]
GH89 (1): J5W47_06915 [QWP01852.1]
GH95 (3): J5W47_01135 [QWP03205.1]; J5W47_06520 [QWP01781.1]; J5W47_00090 [QWP03014.1]
GH97 (1): J5W47_07700 [QWP02002.1]
GH105 (1): J5W47_05130 [QWP03957.1]
GH109 (2): J5W47_05470 [QWP04019.1]; J5W47_00080 [QWP03012.1]
GH110 (1): J5W47_08080 [QWP02072.1]
GH177 (1): J5W47_06870 [QWP01848.1]
GH181 (1): J5W47_08530 [QWP02160.1]
GHnc (3): J5W47_07940 [QWP02046.1]; J5W47_10725 [QWP04276.1]; J5W47_00815 [QWP04220.1]
GT2 (24): J5W47_12325 [QWP02877.1]; J5W47_10075 [QWP02452.1]; J5W47_07960 [QWP02050.1]; J5W47_05595 [QWP04044.1]; J5W47_12260 [QWP02864.1]; J5W47_07970 [QWP02052.1]; J5W47_12320 [QWP02876.1]; J5W47_05590 [QWP04043.1]; J5W47_07980 [QWP02054.1]; J5W47_05600 [QWP04045.1]; J5W47_04325 [QWP03809.1]; J5W47_12335 [QWP02879.1]; J5W47_03625 [QWP03675.1]; J5W47_02785 [QWP03517.1]; J5W47_02830 [QWP03526.1]; J5W47_03620 [QWP03674.1]; J5W47_08900 [QWP02231.1]; J5W47_05605 [QWP04046.1]; J5W47_03610 [QWP03672.1]; J5W47_04310 [QWP03806.1]; J5W47_08895 [QWP02230.1]; J5W47_09705 [QWP02385.1]; J5W47_07880 [QWP02035.1]; J5W47_07930 [QWP02044.1]
GT4 (23): J5W47_12300 [QWP02872.1]; J5W47_12265 [QWP02865.1]; J5W47_03650 [QWP03680.1]; J5W47_07955 [QWP02049.1]; J5W47_04335 [QWP03811.1]; J5W47_07605 [QWP01985.1]; J5W47_09715 [QWP02387.1]; J5W47_12280 [QWP02868.1]; J5W47_07890 [QWP02037.1]; J5W47_02535 [QWP03469.1]; J5W47_07925 [QWP02043.1]; J5W47_07920 [QWP02042.1]; J5W47_12295 (fragment) [QWP02871.1]; J5W47_07950 [QWP02048.1]; J5W47_12275 [QWP02867.1]; J5W47_09725 [QWP02389.1]; J5W47_12305 [QWP02873.1]; J5W47_11635 [QWP02746.1]; J5W47_06270 [QWP04171.1]; J5W47_07975 [QWP02053.1]; J5W47_12270 [QWP02866.1]; J5W47_09690 [QWP02382.1]; J5W47_07965 [QWP02051.1]
GT6 (1): J5W47_12850 (fragment) [QWP02979.1]
GT8 (4): J5W47_04305 [QWP03805.1]; J5W47_03630 [QWP03676.1]; J5W47_05580 [QWP04041.1]; J5W47_05585 [QWP04042.1]
GT9 (1): J5W47_04315 [QWP03807.1]
GT10 (4): J5W47_12845 [QWP02978.1]; J5W47_12835 [QWP02976.1]; J5W47_04340 [QWP03812.1]; J5W47_00295 (fragment) [QWP03049.1]
GT19 (1): J5W47_10375 (LpxB) [QWP04273.1]
GT26 (2): J5W47_09730 [QWP02390.1]; J5W47_05220 [QWP03973.1]
GT28 (2): J5W47_05765 [QWP04075.1]; J5W47_03750 (MurG) [QWP03698.1]
GT30 (1): J5W47_02710 [QWP03504.1]
GT31+GT11 (1): J5W47_12855 [QWP02980.1]
GT35 (1): J5W47_01410 (GlgP) [QWP03257.1]
GT51 (4): J5W47_01085 [QWP03195.1]; J5W47_12510 [QWP02913.1]; J5W47_05430 [QWP04012.1]; J5W47_07035 [QWP01874.1]
GT119 (1): J5W47_03745 [QWP03697.1]
GTnc (6): J5W47_04350 [QWP03814.1]; J5W47_03645 [QWP03679.1]; J5W47_12860 [QWP02981.1]; J5W47_12840 (fragment) [QWP02977.1]; J5W47_06265 [QWP04170.1]; J5W47_04190 [QWP03782.1]
PL38 (1): J5W47_04480 [QWP03838.1]
CE4 (1): J5W47_08290 [QWP02113.1]
CE11 (1): J5W47_11360 [QWP02694.1]
CE20 (1): J5W47_02605 [QWP03483.1]
CBM32 (1): J5W47_09370 (fragment) [QWP02321.1]
CBM32+GH123 (1): J5W47_04750 [QWP03890.1]
CBM48+GH13 (1): J5W47_10000 [QWP02437.1]
CBM50 (1): J5W47_04870 [QWP03911.1]
CBM51+GH110 (1): J5W47_02735 [QWP03509.1]
CBMnc (1): J5W47_07810 [QWP02022.1]